One subsystem of EMBL GEMs Moorella mulderi DSM 14980, a genome-scale metabolic model of Moorella mulderi DSM 14980: 9 reactions and 13 genes.
The model file names no subsystems; reactions are grouped by the subsystem or pathway that their identifiers have in BiGG, VMH, KEGG or MetaCyc, so a group may be only a fragment of its pathway.

reaction | equation | compartment | EC | gene rule | PMID
Oxoglutarate dehydrogenase (dihydrolipoamide S-succinyltransferase) | CoA + S Succinyldihydrolipoamide → Succinyl-CoA + Dihydrolipoamide | cytosol | 2.3.1.61 | - | -
Succinyl-CoA synthetase (ADP-forming) | ATP + CoA + Succinate ⇌ ADP + Phosphate + Succinyl-CoA | cytosol | 6.2.1.5 | (WP_062280332.1 and WP_062280335.1) or (WP_062280332.1 and WP_062281233.1) | -
Fumarase | Fumarate + H2O ⇌ L-Malate | cytosol | 4.2.1.2 | WP_062284161.1 and WP_062285295.1 | -
Malate dehydrogenase | L-Malate + NAD+ ⇌ H+ + NADH + Oxaloacetate | cytosol | 1.1.1.37 | WP_062283514.1 or WP_062285266.1 or WP_062286060.1 | -
Citrate synthase | Acetyl-CoA + H2O + Oxaloacetate → Citrate + CoA + H+ | cytosol | 2.3.3.3 | WP_062284664.1 | -
Aconitase | Citrate ⇌ Isocitrate | cytosol | 4.2.1.3 | WP_062285312.1 or (WP_062284742.1 and WP_062285299.1) | -
Aconitase (half-reaction B, Isocitrate hydro-lyase) | Cis-Aconitate + H2O ⇌ Isocitrate | cytosol | 4.2.1.3 | WP_062285312.1 | -
Aconitase (half-reaction A, Citrate hydro-lyase) | Citrate ⇌ Cis-Aconitate + H2O | cytosol | 4.2.1.3 | WP_062285312.1 | -
Succinate dehydrogenase | FADH2 + Fumarate → FAD + Succinate | cytosol | 1.3.5.1 | WP_062284714.1 | -

Genes: WP_062285312.1, WP_062284742.1, WP_062285299.1, WP_062284664.1, WP_062284161.1, WP_062285295.1, WP_062283514.1, WP_062285266.1, WP_062286060.1, WP_062284714.1, WP_062280332.1, WP_062280335.1, WP_062281233.1

Subsystem: Citric Acid Cycle